Molybdopterin biosynthesis in Nitrogeniibacter mangrovi

Class: Cofactor biosynthesis. Proteins placed by automatic annotation (unreviewed entries).

Member: molybdopterin synthase (EC 2.8.1.12). Genes: moaE (G3580_08395, A0A6C1B5T2)
  2 [molybdopterin-synthase sulfur-carrier protein]-C-terminal-Gly-aminoethanethioate + cyclic pyranopterin phosphate + H2O = molybdopterin + 2 [molybdopterin-synthase sulfur-carrier protein]-C-terminal Gly-Gly + 2 H(+) [RHEA:26333]
Member: molybdopterin adenylyltransferase (EC 2.7.7.75). Genes: mog (G3580_06185, A0A6C1B4Q7)
  molybdopterin + ATP + H(+) = adenylyl-molybdopterin + diphosphate [RHEA:31331]
Member: molybdopterin molybdotransferase (EC 2.10.1.1). Genes: G3580_08385 (A0A6C1B4F7), G3580_13885 (A0A6C1B7B1)
  adenylyl-molybdopterin + molybdate = Mo-molybdopterin + AMP + H(+) [RHEA:35047]
Member: GTP 3',8-cyclase (EC 4.1.99.22). Genes: moaA (G3580_08860, A0A6C1B281)
  GTP + AH2 + S-adenosyl-L-methionine = (8S)-3',8-cyclo-7,8-dihydroguanosine 5'-triphosphate + 5'-deoxyadenosine + L-methionine + A + H(+) [RHEA:49576]
Member: cyclic pyranopterin monophosphate synthase (EC 4.6.1.17). Genes: moaC (G3580_12160, A0A6C1B4G1)
  (8S)-3',8-cyclo-7,8-dihydroguanosine 5'-triphosphate = cyclic pyranopterin phosphate + diphosphate [RHEA:49580]
Other members. Genes: moaD (G3580_08390, A0A6C1B3T8)
